Organism: Propionivibrio dicarboxylicus. Proteins placed by automatic annotation (unreviewed entries).

Other members. Genes: SAMN05660652_00582 (A0A1G7WN81)

Pathway: siroheme biosynthesis (porphyrin-containing compound metabolism) in Propionivibrio dicarboxylicus.
